L-leucine biosynthesis

Organism: Calotropis gigantea
Source: CgiganteaCyc enzyme list, placed on PMN pathways by enzyme name (computationally predicted pathway/genome database)

Identifier: LEUSYN-PWY
Pathway class: L-leucine Biosynthesis
Part of: superpathway of branched chain amino acid biosynthesis
Linked pathways: 3-methyl-2-oxobutanoate -> L-valine biosynthesis
Evidence in the reference record: experimental

Summary (from the reference record of this pathway):
All three branched-chain amino acids, leucine, isoleucine and valine, are essential amino acids, which human and animals must obtain from their diet. The biosynthesis pathways in plants are largely inferred from microbial pathways. Valine and leucine are both derived from pyruvate. Their biosynthesis shares the same initial steps. On the other hand, isoleucine is derived from threonine. However, the isoleucine biosynthesis pathway is almost parallel to valine biosynthesis, except for its first step which involves a threonine deaminase. These two pathways share four common enzymes, each enzyme has dual substrate specificity. Many steps in the branched-chain amino acid biosynthesis pathways are commercially significant targets for herbicides. They include threonine deaminase, acetolactate synthase, and ketol-acid reductoisomerase. This pathway occurs in plastids.

Reaction steps:
1. acetyl-CoA + 3-methyl-2-oxobutanoate + H2O => (2S)-2-isopropylmalate + coenzyme A + H+ (EC 2.3.3.13; 2-ISOPROPYLMALATESYN-RXN)
   enzyme: 2-isopropylmalate synthase, encoded by CAL_G016686
2. (2S)-2-isopropylmalate <=> 2-isopropylmaleate + H2O (EC 4.2.1.33; 3-ISOPROPYLMALISOM-RXN)
   enzyme: (2S)-2-isopropylmalate hydro-lyase (2-isopropylmaleate-forming), encoded by CAL_G009819, CAL_G013060, CAL_G014185
3. 2-isopropylmaleate + H2O <=> (2R,3S)-3-isopropylmalate (EC 4.2.1.33; RXN-8991)
   enzyme: 3-isopropylmalate dehydratase, encoded by CAL_G009819, CAL_G013060, CAL_G014185
4. (2R,3S)-3-isopropylmalate + NAD+ => (2S)-2-isopropyl-3-oxosuccinate + NADH + H+ (EC 1.1.1.85; 3-ISOPROPYLMALDEHYDROG-RXN)
   enzyme: 3-isopropylmalate dehydrogenase, encoded by CAL_G015902, CAL_G000137
5. H+ + (2S)-2-isopropyl-3-oxosuccinate => 4-methyl-2-oxopentanoate + CO2 (RXN-7800; spontaneous)
6. L-glutamate + 4-methyl-2-oxopentanoate <=> L-leucine + 2-oxoglutarate (EC 2.6.1.6, 2.6.1.42; BRANCHED-CHAINAMINOTRANSFERLEU-RXN)
   enzyme: leucine transaminase, encoded by CAL_G007997, CAL_G003738, CAL_G006012, CAL_G016970

Genes (10): CAL_G016686, CAL_G009819, CAL_G013060, CAL_G014185, CAL_G015902, CAL_G000137, CAL_G007997, CAL_G003738, CAL_G006012, CAL_G016970
